Cytoskeleton organisation > actin and tubulin folding > post-CCT Tubulin folding pathway > TFC tubulin folding cofactors > cofactor (TFC-A)
Brachypodium distachyon, MapMan bin assignment (PLAZA 5.0)

Identifier: 20.3.3.1.1
Parent bin: Cytoskeleton organisation > actin and tubulin folding > post-CCT Tubulin folding pathway > TFC tubulin folding cofactors

Genes assigned to this bin (2):
- LOC100831645 (tubulin-folding cofactor A)
- LOC100830938 (tubulin-folding cofactor A)
